A KEGG organism pathway
Organism: Providencia sp. TYF-12 (Prokaryotes > Bacteria > Enterobacteria > Providencia)
Derived from the reference map by orthology, which does not show that the pathway is active here.
Only part of this genome's gene assignments is listed here.

Reactions:
  Crotonoyl-CoA => (S)-3-Hydroxybutanoyl-CoA. (S)-3-Hydroxybutanoyl-CoA <=> Crotonoyl-CoA + H2O (R03026, EC 4.2.1.17). Catalysed by enoyl-CoA hydratase: paaF (ABE954_01245); 3-hydroxyacyl-CoA dehydrogenase / enoyl-CoA hydratase / 3-hydroxybutyryl-CoA epimerase: fadJ (ABE954_08535); 3-hydroxyacyl-CoA dehydrogenase / enoyl-CoA hydratase / 3-hydroxybutyryl-CoA epimerase / enoyl-CoA isomerase: fadB (ABE954_02945).
  (S)-3-Hydroxybutanoyl-CoA <=> Acetoacetyl-CoA. (S)-3-Hydroxybutanoyl-CoA + NAD+ <=> Acetoacetyl-CoA + NADH + H+ (R01975, EC 1.1.1.35). Catalysed by 3-hydroxyacyl-CoA dehydrogenase / enoyl-CoA hydratase / 3-hydroxybutyryl-CoA epimerase: fadJ; 3-hydroxyacyl-CoA dehydrogenase / enoyl-CoA hydratase / 3-hydroxybutyryl-CoA epimerase / enoyl-CoA isomerase: fadB.
  L-Lysine <=> D-Lysine (R00460, EC 5.1.1.10). Catalysed by amino-acid racemase: alr (ABE954_10375).
  [Dihydrolipoyllysine-residue succinyltransferase] S-glutaryldihydrolipoyllysine => Glutaryl-CoA. Glutaryl-CoA + Enzyme N6-(dihydrolipoyl)lysine <=> CoA + [Dihydrolipoyllysine-residue succinyltransferase] S-glutaryldihydrolipoyllysine (R02571, EC 2.3.1.61). Catalysed by 2-oxoglutarate dehydrogenase E2 component (dihydrolipoamide succinyltransferase): odhB (ABE954_16160).
  Enzyme N6-(dihydrolipoyl)lysine => Enzyme N6-(lipoyl)lysine. Enzyme N6-(dihydrolipoyl)lysine + NAD+ <=> Enzyme N6-(lipoyl)lysine + NADH + H+ (R07618, EC 1.8.1.4). Catalysed by dihydrolipoyl dehydrogenase: lpdA (ABE954_07055).

Name of this pathway: Lysine degradation - Providencia sp. TYF-12
KEGG pathway prov00310
Class: Metabolism > Amino acid metabolism
